EMBL GEMs Paracoccus tibetensis CGMCC 1 8925, a genome-scale metabolic model of Paracoccus tibetensis CGMCC 1 8925: subsystems with one or two reactions
The model file names no subsystems; reactions are grouped by the subsystem or pathway that their identifiers have in BiGG, VMH, KEGG or MetaCyc, so a group may be only a fragment of its pathway.

1. 3-oxoadipyl-CoA thiolase, EC 2.3.1.174
   CoA + 3-Oxoadipyl-CoA -> Acetyl-CoA + Succinyl-CoA  (cytosol)
   Genes: WP_090740769.1 or WP_090746555.1
Subsystem: Benzoate degradation

1. 4-Aminobutyraldehyde:NAD+ oxidoreductase, EC 1.2.1.3
   4-Aminobutanal + H2O + NADP+ -> 4-Aminobutanoate + 2 H+ + NADPH  (cytosol)
   Genes: WP_090741180.1
Subsystem: Urea cycle and metabolism of amino groups

1. Acetyl-CoA synthase (propionate), EC 6.2.1.17
   ATP + CoA + Propionate (n-C3:0) -> AMP + Propanoyl-CoA + Diphosphate  (cytosol)
   Genes: WP_090741558.1 or WP_090743530.1
2. Propionyl-CoA carboxylase, EC 6.4.1.3
   ATP + Bicarbonate + Propanoyl-CoA -> ADP + H+ + (S)-Methylmalonyl-CoA + Phosphate  (cytosol)
   Genes: WP_090743421.1
Subsystem: Propanoate metabolism

1. Adenylate kinase (Inorganic triphosphate), EC 2.7.4.3
   AMP + Inorganic triphosphate <-> ADP + Diphosphate  (cytosol)
   Genes: WP_090746422.1
2. CTP synthase  NH3, EC 6.3.4.2
   ATP + Ammonium + UTP -> ADP + CTP + 2 H+ + Phosphate  (cytosol)
   Genes: WP_090745999.1
Subsystem: Nucleotide Metabolism

1. 4 amino 5 hydroxymethyl 2 methylpyrimidine synthetase
   5-amino-1-(5-phospho-D-ribosyl)imidazole + H2O -> 4-Amino-5-hydroxymethyl-2-methylpyrimidine + Glycolaldehyde + 0.5 O2 + Phosphate  (cytosol)
   Genes: WP_090744499.1
Subsystem: Coenzymes and prosthetic groups

1. Phosphoribosylaminoimidazole carboxylase, EC 4.1.1.21
   5-amino-1-(5-phospho-D-ribosyl)imidazole + CO2 <-> 5-amino-1-(5-phospho-D-ribosyl)imidazole-4-carboxylate + H+  (cytosol)
   Genes: WP_090745146.1 and WP_090745149.1
Subsystem: IMP Biosynthesis

1. D-alanine transaminase, EC 2.6.1.21
   2-Oxoglutarate + D-Alanine <-> D-Glutamate + Pyruvate  (cytosol)
   Genes: WP_090740611.1
Subsystem: Stickland Reaction

1. Aldehyde dehydrogenase  formaldehyde  NAD, EC 1.2.1.46
   Formaldehyde + H2O + NAD+ -> Formate + 2 H+ + NADH  (cytosol)
   Genes: WP_090746853.1
Subsystem: Redox Metabolism

1. Allantoin transport in via proton symport
   Allantoin [extracellular space] + H+ [extracellular space] <-> Allantoin [cytosol] + H+ [cytosol]
   Genes: WP_090744496.1
2. Gnnuc, EC 3.2.2.8
   Guanosine + H2O -> Guanine + D-Ribose  (cytosol)
   Genes: WP_090741652.1
Subsystem: Purine metabolism

1. L-arginine transport via ABC system, EC 3.6.3.21
   ATP [cytosol] + H2O [cytosol] + L-Arginine [extracellular space] -> ADP [cytosol] + L-Arginine [cytosol] + H+ [cytosol] + Phosphate [cytosol]
   Genes: WP_090739788.1 and WP_090740132.1 and WP_090740136.1 and WP_090744336.1
2. L-lysine transport via ABC system, EC 3.6.3.21
   ATP [cytosol] + H2O [cytosol] + L-Lysine [extracellular space] -> ADP [cytosol] + H+ [cytosol] + L-Lysine [cytosol] + Phosphate [cytosol]
   Genes: WP_090739788.1 and WP_090740132.1 and WP_090740136.1 and WP_090744336.1
Subsystem: ATP-driven transport

1. Betaine-aldehyde dehydrogenase, EC 1.2.1.8
   Betaine aldehyde + H2O + NAD+ -> Glycine betaine + 2 H+ + NADH  (cytosol)
   Genes: WP_090744155.1 or WP_090744989.1
2. Glycine-cleavage complex, EC 1.4.4.2
   Glycine + H+ + Lipoylprotein -> CO2 + S Aminomethyldihydrolipoylprotein  (cytosol)
   Genes: WP_090741232.1
Subsystem: Glycine, serine and threonine metabolism

1. Betaine-aldehyde dehydrogenase, EC 1.2.1.8
   Betaine aldehyde + H2O + NADP+ -> Glycine betaine + 2 H+ + NADPH  (cytosol)
   Genes: WP_090744989.1
2. CHOLINE-SULFATASE-RXN, EC 3.1.6.6
   H2O + Choline sulfate -> Choline + H+ + Sulfate  (cytosol)
   Genes: WP_090746520.1
Subsystem: Alternate Carbon and Nitrogen source, Amines and Polyamines Metabolism

1. Catechol 2 3 dioxygenase, EC 1.13.11.2
   O2 + Catechol -> 2-Hydroxymuconate semialdehyde  (cytosol)
2. 2 hydroxymuconic semi aldehyde, EC 3.7.1.9
   H2O + 2-Hydroxymuconate semialdehyde -> Formate + 2 H+ + 2-Oxopent-4-enoate  (cytosol)
   Genes: WP_090747469.1
Subsystem: Aromatic Compounds Degradation, Toluene Pathway

1. Choline dehydrogenase, EC 1.1.1.1
   Choline + NAD+ -> Betaine aldehyde + H+ + NADH  (cytosol)
   Genes: WP_090744992.1
2. D amino acid oxidase, EC 1.4.3.3
   D-Alanine + H2O + O2 -> Hydrogen peroxide + Ammonium + Pyruvate  (cytosol)
   Genes: WP_090745538.1
Subsystem: Other Amino Acid Metabolism

1. Choline dehydrogenase  FAD dependent, EC 1.1.99.1
   Choline + FAD -> Betaine aldehyde + FADH2  (cytosol)
   Genes: WP_090744157.1
Subsystem: Other function

1. Dihydroneopterin aldolase
   Dihydroneopterin -> Glycolaldehyde + 2 Amino 4 hydroxy 6 hydroxymethyl 7 8 dihydropteridine  (cytosol)
2. Dihydropteroate synthase
   4-Aminobenzoate + 2 Amino 4 hydroxy 6 hydroxymethyl 7 8 dihydropteridine -> Dihydropteroate + H2O  (cytosol)
   Genes: WP_090741761.1
Subsystem: Folate biosynthesis

1. 6,7-dihydropteridine reductase, EC 1.5.1.34
   H+ + NADH + 6,7-Dihydrobiopterin -> NAD+ + Tetrahydrobiopterin  (cytosol)
Subsystem: Tetrahydrobiopterin

1. Formate dehydrogenase, EC 1.2.1.2
   Formate + NAD+ -> CO2 + NADH  (cytosol)
   Genes: (WP_090739945.1 and WP_090741910.1) or (WP_090744807.1 and WP_090744822.1) or (WP_090741908.1 and WP_090741912.1 and WP_090741914.1 and WP_090741916.1)
Subsystem: Methane metabolism

1. Ferredoxin---NADP+ reductase, EC 1.18.1.2
   H+ + NADP+ + 2 Reduced ferredoxin <-> NADPH + 2 Oxidized ferredoxin  (cytosol)
Subsystem: Photosynthesis

1. GADktpp, EC 1.1.99.3
   FAD [cytosol] + D-Gluconate [periplasm] <-> FADH2 [cytosol] + 2-Dehydro-D-gluconate [periplasm]
   Genes: WP_090740209.1 and WP_090747086.1
Subsystem: Glycolysis

1. Glycine cleavage complex, EC 2.1.2.10
   5,6,7,8-Tetrahydrofolate + S Aminomethyldihydrolipoylprotein -> 5,10-Methylenetetrahydrofolate + Ammonium + Dihydrolipolprotein  (cytosol)
Subsystem: One carbon pool by folate

1. Beta-glucuronidase (tryptophanyl)
   H2O + Tryptophanyl-beta-D-glucuronide -> D-Glucuronate + H+ + L-Tryptophan  (cytosol)
2. Glucuronosyltransferase (tryptophanyl)
   L-Tryptophan + UDP-D-glucuronate <-> UDP + Tryptophanyl-beta-D-glucuronide  (cytosol)
Subsystem: Galactose metabolism

1. Glycolate dehydrogenase (NAD), EC 1.1.1.79
   Glyoxylate + H+ + NADH -> Glycolate + NAD+  (cytosol)
   Genes: WP_090744715.1 or WP_090746577.1
2. Glycolate dehydrogenase (NADP), EC 1.1.1.79
   Glyoxylate + H+ + NADPH -> Glycolate + NADP+  (cytosol)
   Genes: WP_090746577.1
Subsystem: Glyoxylate Metabolism

1. Glutathione peridoxase, EC 1.11.1.9
   2 Reduced glutathione + Hydrogen peroxide -> Oxidized glutathione + 2 H2O  (cytosol)
   Genes: WP_090741336.1
Subsystem: Glutathione metabolism

1. 3-hydroxycinnamic acid transport via proton symport, reversible
   3-hydroxycinnamic acid [extracellular space] + H+ [extracellular space] <-> 3-hydroxycinnamic acid [cytosol] + H+ [cytosol]
   Genes: WP_090740794.1
2. 3-(3-hydroxyphenyl)propionate transport via proton symport, reversible
   3-(3-hydroxy-phenyl)propionate [extracellular space] + H+ [extracellular space] <-> 3-(3-hydroxy-phenyl)propionate [cytosol] + H+ [cytosol]
   Genes: WP_090740794.1
Subsystem: Putative Transporters

1. HCO3 equilibration reaction, EC 4.2.1.1
   CO2 + H2O <-> H+ + Bicarbonate  (cytosol)
   Genes: WP_090741219.1 (can also be spontaneous)
Subsystem: Butanoate metabolism

1. Hydroxymethylglutaryl-CoA lyase, EC 4.1.3.4
   Hydroxymethylglutaryl CoA -> Acetoacetate + Acetyl-CoA  (cytosol)
   Genes: WP_090741551.1 or WP_090748375.1
Subsystem: Terpenoid backbone biosynthesis

1. Potassium transport out via proton antiport
   Potassium [cytosol] + H+ [extracellular space] -> H+ [cytosol] + Potassium [extracellular space]
   Genes: WP_090739687.1 or WP_090739688.1 or WP_090739689.1 or WP_090739690.1 or WP_090739692.1 or WP_090739693.1
Subsystem: Channel-type facilitator

1. Alpha glucosidase, EC 3.2.1.20
   H2O + Maltose -> 2 D-Glucose  (cytosol)
   Genes: WP_090741176.1 or WP_090741319.1
Subsystem: Starch and sucrose metabolism

1. Myo Inositol 1 phosphate synthase, EC 5.5.1.4
   D-Glucose 6-phosphate -> 1D-myo-Inositol 1-phosphate  (cytosol)
Subsystem: Inositol phosphate metabolism

1. Methylmalonate-semialdehyde dehydrogenase (propanol), EC 1.2.1.87
   CoA + NAD+ + Propanal <-> H+ + NADH + Propanoyl-CoA  (cytosol)
   Genes: WP_090740290.1
Subsystem: 1 2 Propanediol Catabolism

1. Methylmalonate-semialdehyde dehydrogenase (malonic semialdehyde), EC 1.2.1.27
   CoA + Malonate semialdehyde + NAD+ -> Acetyl-CoA + CO2 + NADH  (cytosol)
   Genes: WP_090740290.1
Subsystem: Inositol Metabolism

1. MOTS
   Maltoheptaose -> Maltooligosyltrehalose  (cytosol)
   Genes: WP_090747473.1
2. MOTH
   H2O + Maltooligosyltrehalose -> Maltopentaose + Trehalose  (cytosol)
Subsystem: Sugar Metabolism

1. NADH dehydrogenase
   3 H+ [cytosol] + NADH [cytosol] + Ubiquinone [cytosol] -> NAD+ [cytosol] + 2 H+ [extracellular space] + Ubiquinol [cytosol]
   Genes: WP_058096212.1
Subsystem: Energy Metabolism

1. Ammomnium proton dissociation
   H+ + Ammonia <-> Ammonium  (cytosol)
   Genes: none (spontaneous)
Subsystem: Other

1. Nucleoside-triphosphatase (ATP), EC 3.6.4.9
   ATP + H2O -> ADP + H+ + Phosphate  (cytosol)
   Genes: WP_090740940.1 or WP_090741581.1 or WP_090746794.1
2. ATP maintenance requirement, EC 3.6.1.15, 3.6.1.3, 3.6.1.5
   ATP + H2O -> ADP + H+ + Phosphate  (cytosol)
   Genes: none (spontaneous)
Subsystem: Biomass and maintenance functions

1. Nucleoside-triphosphatase (UTP), EC 3.6.1.5
   H2O + UTP -> H+ + Phosphate + UDP  (cytosol)
   Genes: WP_090739589.1
2. Thymidylate synthase (FAD dependent), EC 2.1.1.148
   DUMP + H+ + 5,10-Methylenetetrahydrofolate + NADPH -> DTMP + NADP+ + 5,6,7,8-Tetrahydrofolate  (cytosol)
   Genes: WP_090740554.1
Subsystem: Pyrimidine metabolism

1. Ornithine transport via ABC system, EC 3.6.3.21
   ATP [cytosol] + H2O [cytosol] + Ornithine [extracellular space] -> ADP [cytosol] + H+ [cytosol] + Ornithine [cytosol] + Phosphate [cytosol]
   Genes: WP_090739788.1 and WP_090740132.1 and WP_090740136.1 and WP_090744336.1
Subsystem: ORN transport

1. Phenylacetic acid transport via outer membrane porin
   Phenylacetic acid [extracellular space] <-> Phenylacetic acid [periplasm]
   Genes: WP_090745215.1
Subsystem: Aromatic Acid Breakdown

1. L-Phenylalanine,tetrahydrobiopterin:oxygen oxidoreductase (4-hydroxylating) Phenylalanine, tyrosine and tryptophan biosynthesis EC:1.14.16.1
   O2 + L-Phenylalanine + Tetrahydrobiopterin -> H2O + L-Tyrosine + 6,7-Dihydrobiopterin  (cytosol)
   Genes: WP_090745607.1
Subsystem: Homogentisate Pathway

1. Polyphosphate kinase
   ATP + Diphosphate -> ADP + Inorganic triphosphate  (cytosol)
   Genes: WP_090740016.1 or WP_090741792.1
2. Polyphosphate kinase
   ATP + Phosphate -> ADP + Diphosphate  (cytosol)
   Genes: WP_090740016.1
Subsystem: Respiration

1. Pyridoxine oxidase, EC 1.4.3.5
   O2 + Pyridoxine -> Hydrogen peroxide + Pyridoxal  (cytosol)
   Genes: WP_090743732.1
Subsystem: Vitamin B6 metabolism

1. Pyridoxal oxidase, EC 1.4.3.5
   2 Hydrogen peroxide + Pyridoxamine -> 2 H2O + Ammonium + 0.5 O2 + Pyridoxal  (cytosol)
   Genes: WP_090743732.1
Subsystem: Pyridoxine Metabolism

1. D-sorbitol transport via PEP:Pyr PTS
   Phosphoenolpyruvate [cytosol] + D-Sorbitol [extracellular space] -> Pyruvate [cytosol] + D-Sorbitol 6-phosphate [cytosol]
Subsystem: PEP-dependent transporter

1. D sorbitol transport in via proton symport
   H+ [extracellular space] + D-Sorbitol [extracellular space] -> H+ [cytosol] + D-Sorbitol [cytosol]
Subsystem: Secondary transporters

1. Serine-pyruvate aminotransferase, EC 2.6.1.51
   Pyruvate + L-Serine <-> L-Alanine + Hydroxypyruvate  (cytosol)
   Genes: WP_090742279.1
Subsystem: Alanine, aspartate and glutamate metabolism

1. Succinyl-coA reductase (NADPH), EC 1.2.1.76
   H+ + NADPH + Succinyl-CoA <-> CoA + NADP+ + Succinic semialdehyde  (cytosol)
   Genes: WP_090745849.1
Subsystem: Oxidoreduction of electron transfer metabolites

1. Succinate transport via ABC system
   ATP [cytosol] + H2O [cytosol] + Succinate [extracellular space] -> ADP [cytosol] + H+ [cytosol] + Phosphate [cytosol] + Succinate [cytosol]
   Genes: WP_090744606.1
Subsystem: SUCC transport

1. Ferredoxin-sulfite reductase, EC 1.8.7.1
   8 H+ + Sulfite + 6 Reduced ferredoxin -> 3 H2O + Hydrogen sulfide + 6 Oxidized ferredoxin  (cytosol)
Subsystem: Sulfur Cysteine and methionine metabolism

1. Tryptophan transaminase, EC 2.6.1.27
   2-Oxoglutarate + L-Tryptophan <-> L-Glutamate + Indolepyruvate  (cytosol)
   Genes: WP_090742053.1 or WP_090743575.1 or WP_090745743.1
Subsystem: Tryptophan metabolism

1. Urease, EC 3.5.1.5
   2 H+ + H2O + Urea -> CO2 + 2 Ammonium  (cytosol)
   Genes: (WP_090742640.1 and WP_090742647.1 and WP_090742650.1) or (WP_090742640.1 and WP_090742647.1 and WP_090742650.1 and WP_090742654.1 and WP_090742657.1 and WP_090742660.1 and WP_090743100.1)
Subsystem: UREA CYCLE

1. Urea transport via ABC system (periplasm)
   ATP [cytosol] + H2O [cytosol] + Urea [periplasm] -> ADP [cytosol] + H+ [cytosol] + Phosphate [cytosol] + Urea [cytosol]
   Genes: WP_090740119.1 and WP_090740122.1 and WP_090740125.1 and WP_090741803.1 and WP_090742669.1
Subsystem: Transport, ABC system